A KEGG organism pathway
Organism: Simonsiella muelleri (Prokaryotes > Bacteria > Betaproteobacteria > Simonsiella)
Derived from the reference map by orthology, which does not show that the pathway is active here.

Reaction sequence 1:
1. Phosphoenolpyruvate + CO2 => Oxaloacetate. Orthophosphate + Oxaloacetate <=> H2O + Phosphoenolpyruvate + CO2 (R00345, EC 4.1.1.31). Catalysed by phosphoenolpyruvate carboxylase: BWP33_01050.
2. Oxaloacetate => (S)-Malate. (S)-Malate + NAD+ <=> Oxaloacetate + NADH + H+ (R00342, EC 1.1.1.37). Catalysed by malate dehydrogenase: BWP33_10380.

Reaction sequence 2 (genes listed for only part of it):
1. CO2 + D-Ribulose 1,5-bisphosphate => 3-Phospho-D-glycerate. Reaction R00024. No gene is listed for this step.
2. 3-Phospho-D-glycerate => 3-Phospho-D-glyceroyl phosphate. ATP + 3-Phospho-D-glycerate <=> ADP + 3-Phospho-D-glyceroyl phosphate (R01512, EC 2.7.2.3). Catalysed by phosphoglycerate kinase: BWP33_00430.
3. 3-Phospho-D-glyceroyl phosphate => D-Glyceraldehyde 3-phosphate. D-Glyceraldehyde 3-phosphate + Orthophosphate + NAD+ <=> 3-Phospho-D-glyceroyl phosphate + NADH + H+ (R01061, EC 1.2.1.12). Catalysed by glyceraldehyde 3-phosphate dehydrogenase (phosphorylating): BWP33_11250.
4. D-Glyceraldehyde 3-phosphate <=> Glycerone phosphate (R01015, EC 5.3.1.1). Catalysed by triosephosphate isomerase (TIM): BWP33_03675.
5. D-Glyceraldehyde 3-phosphate + Glycerone phosphate => D-Fructose 1,6-bisphosphate. D-Fructose 1,6-bisphosphate <=> Glycerone phosphate + D-Glyceraldehyde 3-phosphate (R01068, EC 4.1.2.13). Catalysed by fructose-bisphosphate aldolase, class II: BWP33_04875.
6. D-Fructose 1,6-bisphosphate => D-Fructose 6-phosphate. D-Fructose 1,6-bisphosphate + H2O <=> D-Fructose 6-phosphate + Orthophosphate (R00762, EC 3.1.3.11). Catalysed by fructose-1,6-bisphosphatase I: BWP33_01830.
7. D-Fructose 6-phosphate + D-Glyceraldehyde 3-phosphate <=> D-Erythrose 4-phosphate + D-Xylulose 5-phosphate (R01067, EC 2.2.1.1). Catalysed by transketolase: BWP33_08150.
8. D-Erythrose 4-phosphate + Glycerone phosphate => Sedoheptulose 1,7-bisphosphate. Sedoheptulose 1,7-bisphosphate <=> Glycerone phosphate + D-Erythrose 4-phosphate (R01829, EC 4.1.2.13). Catalysed by fructose-bisphosphate aldolase, class II: BWP33_04875.
9. From the product of step 7: D-Erythrose 4-phosphate + D-Fructose 6-phosphate => Sedoheptulose 7-phosphate + D-Glyceraldehyde 3-phosphate. Sedoheptulose 7-phosphate + D-Glyceraldehyde 3-phosphate <=> D-Erythrose 4-phosphate + D-Fructose 6-phosphate (R08575, EC 2.2.1.2). Catalysed by transaldolase: BWP33_01335.
10. From the product of step 8: Sedoheptulose 1,7-bisphosphate => Sedoheptulose 7-phosphate. Reaction R01845. No gene is listed for this step.
11. Sedoheptulose 7-phosphate + D-Glyceraldehyde 3-phosphate <=> D-Ribose 5-phosphate + D-Xylulose 5-phosphate (R01641, EC 2.2.1.1). Catalysed by transketolase: BWP33_08150.
12. D-Ribose 5-phosphate <=> D-Ribulose 5-phosphate (R01056, EC 5.3.1.6). Catalysed by ribose 5-phosphate isomerase A: BWP33_00490.
13. From the product of step 11: D-Xylulose 5-phosphate => D-Ribulose 5-phosphate. D-Ribulose 5-phosphate <=> D-Xylulose 5-phosphate (R01529, EC 5.1.3.1). Catalysed by ribulose-phosphate 3-epimerase: BWP33_10405.
14. D-Ribulose 5-phosphate => D-Ribulose 1,5-bisphosphate. Reaction R01523. No gene is listed for this step.

Further reactions:
(S)-Malate <=> Pyruvate + CO2. (S)-Malate + NADP+ <=> Pyruvate + CO2 + NADPH + H+ (R00216, EC 1.1.1.40). Catalysed by malate dehydrogenase (oxaloacetate-decarboxylating)(NADP+): BWP33_10040.

Name of this pathway: Carbon fixation in photosynthetic organisms - Simonsiella muelleri
KEGG pathway smur00710
Class: Metabolism > Energy metabolism

Modules complete in this genome:
CAM (Crassulacean acid metabolism), dark (M00168)
